Organism: Musa acuminata
Source: MapMan bin assignment (PLAZA 5.0)

Genes assigned to this bin (2):
- Ma04_g21590
- Ma04_g05440

MapMan bin: Protein biosynthesis > mRNA quality control > NGD No-Go Decay > DOM34-HBS1 aberrant mRNA detection complex > GTPase component HBS1/SPL33/SKI7
Identifier: 17.3.3.1.2
Parent bin: Protein biosynthesis > mRNA quality control > NGD No-Go Decay > DOM34-HBS1 aberrant mRNA detection complex
